Organism: Brassica napus
Source: MapMan bin assignment (PLAZA 5.0)

Genes assigned to this bin (4):
A07p21140, A09p33490, C05p32360, C06p20520

MapMan bin: Cell wall organisation > callose > regulatory beta-1,3 glucanase (BG_ppap)
Identifier: 21.7.3
Parent bin: Cell wall organisation > callose
